Thiamine metabolism in Lyngbya sp. PCC 8106
Subsystem of Lyngbya_sp__PCC_8106_net_KBase_model (jackmeersman/ComputationalBiologyResearch), a genome-scale metabolic model of Lyngbya sp. PCC 8106. It holds 6 reactions and 6 genes.
The model file names no subsystems; reactions are grouped by the subsystem or pathway that their identifiers have in BiGG, VMH, KEGG or MetaCyc, so a group may be only a fragment of its pathway.

1. ATP:4-amino-5-hydroxymethyl-2-methylpyrimidine 5-phosphotransferase (rxn02484_c0), EC 2.7.1.49
   ATP + Toxopyrimidine <=> ADP + H+ + 4-Amino-5-phosphomethyl-2-methylpyrimidine  (cytosol_0)
   Genes: kb|g.761.peg.3294

2. ATP:4-amino-2-methyl-5-phosphomethylpyrimidine phosphotransferase (rxn03108_c0), EC 2.7.4.7
   ATP + H+ + 4-Amino-5-phosphomethyl-2-methylpyrimidine <=> ADP + 4-Amino-2-methyl-5-diphosphomethylpyrimidine  (cytosol_0)
   Genes: kb|g.761.peg.3294

3. 2 methyl 4 amino 5 hydroxymethylpyrimidine diphosphate 4 methyl 5 2 phosphoethyl thiazole 2 methyl 4 aminopyridine 5 methenyltransferase (rxn02305_c0), EC 2.5.1.3
   4-Methyl-5--2-phosphoethyl-thiazole + 4-Amino-2-methyl-5-diphosphomethylpyrimidine <=> PPi + Thiamine phosphate  (cytosol_0)
   Genes: kb|g.761.peg.5333

4. ATP:thiamin-phosphate phosphotransferase (rxn00438_c0), EC 2.7.4.16
   ATP + H+ + Thiamine phosphate <=> ADP + TPP  (cytosol_0)
   Genes: kb|g.761.peg.4467

5. glycine oxidase (rxn07295_c0), EC 1.4.3.19
   Glycine => 3 H+ + Iminoglycine  (cytosol_0)
   Genes: kb|g.761.peg.3536

6. 1-Deoxy-D-xylulose-5-phosphate pyruvate-lyase (carboxylating) (rxn03909_c0), EC 2.2.1.7
   Pyruvate + H+ + Glyceraldehyde3-phosphate => CO2 + 1-deoxy-D-xylulose5-phosphate  (cytosol_0)
   Genes: kb|g.761.peg.3527 or kb|g.761.peg.3679

Genes: kb|g.761.peg.5333, kb|g.761.peg.3294, kb|g.761.peg.3536, kb|g.761.peg.3527, kb|g.761.peg.3679, kb|g.761.peg.4467